Phytohormone action > signalling peptides > NCRP (non-cysteine-rich-peptide) category > DVL/ROT-peptide activity
Cucumis sativus L., MapMan bin assignment (PLAZA 5.0)

Identifier: 11.10.1.6
Parent bin: Phytohormone action > signalling peptides > NCRP (non-cysteine-rich-peptide) category
Child terms with annotated genes: Phytohormone action > signalling peptides > NCRP (non-cysteine-rich-peptide) category > DVL/ROT-peptide activity > DVL/RTFL-precursor polypeptide (9)

Phytohormone action > signalling peptides > NCRP (non-cysteine-rich-peptide) category > DVL/ROT-peptide activity > DVL/RTFL-precursor polypeptide (9):
CsaV3_6G039840 CsaV3_7G033880 CsaV3_6G036630 CsaV3_1G034460 CsaV3_4G003150 CsaV3_5G026780 CsaV3_2G002450 CsaV3_1G030850 CsaV3_5G033990
